Pathway: Lipoic acid metabolism - Klebsiella oxytoca KONIH1
KEGG pathway kok00785
Organism: Klebsiella oxytoca KONIH1 (Prokaryotes > Bacteria > Enterobacteria > Klebsiella)
Projected from a reference pathway through KEGG orthologs, so not all of it need apply to this organism.
Class: Metabolism > Metabolism of cofactors and vitamins

Pyruvate oxidation, pyruvate => acetyl-CoA (module M00307, complete in this genome):
Step 1: Pyruvate + Thiamin diphosphate => 2-(alpha-Hydroxyethyl)thiamine diphosphate. Pyruvate + Thiamin diphosphate <=> 2-(alpha-Hydroxyethyl)thiamine diphosphate + CO2 (R00014, EC 1.2.4.1). Catalysed by pyruvate dehydrogenase E1 component: aceE (KONIH1_04780).
Step 2: 2-(alpha-Hydroxyethyl)thiamine diphosphate + Enzyme N6-(lipoyl)lysine <=> [Dihydrolipoyllysine-residue acetyltransferase] S-acetyldihydrolipoyllysine + Thiamin diphosphate (R03270, EC 1.2.4.1). Catalysed by pyruvate dehydrogenase E1 component: aceE.
Step 3: [Dihydrolipoyllysine-residue acetyltransferase] S-acetyldihydrolipoyllysine => Acetyl-CoA + Enzyme N6-(dihydrolipoyl)lysine. Acetyl-CoA + Enzyme N6-(dihydrolipoyl)lysine <=> CoA + [Dihydrolipoyllysine-residue acetyltransferase] S-acetyldihydrolipoyllysine (R02569, EC 2.3.1.12). Catalysed by pyruvate dehydrogenase E2 component (dihydrolipoyllysine-residue acetyltransferase): aceF (KONIH1_04785), KONIH1_14545.
- Alternative to steps 1-3: Pyruvate => Acetyl-CoA. Pyruvate + CoA + NAD+ <=> Acetyl-CoA + CO2 + NADH + H+ (R00209, EC 1.2.1.104). Catalysed by pyruvate dehydrogenase E1 component: aceE; dihydrolipoyl dehydrogenase: KONIH1_04790, KONIH1_14540; pyruvate dehydrogenase E2 component (dihydrolipoyllysine-residue acetyltransferase): aceF, KONIH1_14545. Alternatively: 2 Reduced ferredoxin + Acetyl-CoA + CO2 + 2 H+ <=> 2 Oxidized ferredoxin + Pyruvate + CoA (R01196, EC 1.2.7.1). Catalysed by pyruvate-ferredoxin/flavodoxin oxidoreductase: KONIH1_13165, KONIH1_19240. Alternatively: Pyruvate + CoA + Oxidized flavodoxin <=> Acetyl-CoA + CO2 + Reduced flavodoxin (R10866, EC 1.2.8.1). Catalysed by pyruvate-ferredoxin/flavodoxin oxidoreductase: KONIH1_13165, KONIH1_19240.
Step 4: Enzyme N6-(dihydrolipoyl)lysine <=> Enzyme N6-(lipoyl)lysine. Enzyme N6-(dihydrolipoyl)lysine + NAD+ <=> Enzyme N6-(lipoyl)lysine + NADH + H+ (R07618, EC 1.8.1.4). Catalysed by dihydrolipoyl dehydrogenase: KONIH1_04790, KONIH1_14540.

Lipoic acid biosynthesis, plants and bacteria, octanoyl-ACP => dihydrolipoyl-E2/H (module M00881, complete in this genome):
Step 1: Octanoyl-[acp] => [Lipoyl-carrier protein E2]-N6-octanoyl-L-lysine. Octanoyl-[acp] + Lipoyl-carrier protein E2 <=> [Lipoyl-carrier protein E2]-N6-octanoyl-L-lysine + Acyl-carrier protein (R12427, EC 2.3.1.181). Catalysed by lipoyl(octanoyl) transferase: KONIH1_08150.
Step 2: [Lipoyl-carrier protein E2]-N6-octanoyl-L-lysine => Enzyme N6-(dihydrolipoyl)lysine. [Lipoyl-carrier protein E2]-N6-octanoyl-L-lysine + [Fe-S] cluster scaffold protein carrying a [4Fe-4S]2+ cluster + 2 S-Adenosyl-L-methionine + 2 Reduced [2Fe-2S] ferredoxin + 8 H+ <=> Enzyme N6-(dihydrolipoyl)lysine + [Fe-S] cluster scaffold protein + 2 Hydrogen sulfide + 4 Fe2+ + 2 L-Methionine + 2 5'-Deoxyadenosine + 2 Oxidized [2Fe-2S] ferredoxin (R12423, EC 2.8.1.8). Catalysed by lipoyl synthase: KONIH1_08140.
Step 3: From the substrate of step 1: Octanoyl-[acp] => [Glycine cleavage system H]-N6-octanoyl-L-lysine. Octanoyl-[acp] + Glycine cleavage system H <=> [Glycine cleavage system H]-N6-octanoyl-L-lysine + Acyl-carrier protein (R12428, EC 2.3.1.181). Catalysed by lipoyl(octanoyl) transferase: KONIH1_08150.
Step 4: [Glycine cleavage system H]-N6-octanoyl-L-lysine => Dihydrolipoylprotein. [Glycine cleavage system H]-N6-octanoyl-L-lysine + [Fe-S] cluster scaffold protein carrying a [4Fe-4S]2+ cluster + 2 S-Adenosyl-L-methionine + 2 Reduced [2Fe-2S] ferredoxin + 8 H+ <=> Dihydrolipoylprotein + [Fe-S] cluster scaffold protein + 2 Hydrogen sulfide + 4 Fe2+ + 2 L-Methionine + 2 5'-Deoxyadenosine + 2 Oxidized [2Fe-2S] ferredoxin (R12424, EC 2.8.1.8). Catalysed by lipoyl synthase: KONIH1_08140.

Glycine cleavage system (module M00621, complete in this genome):
Step 1: Glycine + Lipoylprotein <=> [Protein]-S8-aminomethyldihydrolipoyllysine + CO2 (R03425, EC 1.4.4.2). Catalysed by glycine cleavage system P protein (glycine dehydrogenase): KONIH1_24815.
Step 2: [Protein]-S8-aminomethyldihydrolipoyllysine + Tetrahydrofolate <=> Dihydrolipoylprotein + 5,10-Methylenetetrahydrofolate + Ammonia (R04125, EC 2.1.2.10). Catalysed by glycine cleavage system T protein (aminomethyltransferase): gcvT (KONIH1_24825).
Step 3: Dihydrolipoylprotein <=> Lipoylprotein. Dihydrolipoylprotein + NAD+ <=> Lipoylprotein + NADH + H+ (R03815, EC 1.8.1.4). Catalysed by dihydrolipoyl dehydrogenase: KONIH1_04790, KONIH1_14540.
Step 4: From the substrate of step 2: Glycine + Tetrahydrofolate => Ammonia + 5,10-Methylenetetrahydrofolate. Glycine + Tetrahydrofolate + NAD+ <=> 5,10-Methylenetetrahydrofolate + Ammonia + CO2 + NADH + H+ (R01221, EC 1.4.1.27). Catalysed by glycine cleavage system P protein (glycine dehydrogenase): KONIH1_24815; dihydrolipoyl dehydrogenase: KONIH1_04790, KONIH1_14540; glycine cleavage system T protein (aminomethyltransferase): gcvT; glycine cleavage system H protein: KONIH1_24820.

Further reactions:
- 2-Oxoglutarate + Thiamin diphosphate => 3-Carboxy-1-hydroxypropyl-ThPP. 2-Oxoglutarate + Thiamin diphosphate <=> 3-Carboxy-1-hydroxypropyl-ThPP + CO2 (R00621, EC 1.2.4.2). Catalysed by 2-oxoglutarate dehydrogenase E1 component: KONIH1_08570.
- 3-Carboxy-1-hydroxypropyl-ThPP + Enzyme N6-(lipoyl)lysine <=> [Dihydrolipoyllysine-residue succinyltransferase] S-succinyldihydrolipoyllysine + Thiamin diphosphate (R03316, EC 1.2.4.2). Catalysed by 2-oxoglutarate dehydrogenase E1 component: KONIH1_08570.
- [Dihydrolipoyllysine-residue succinyltransferase] S-glutaryldihydrolipoyllysine => Enzyme N6-(dihydrolipoyl)lysine + Glutaryl-CoA. Glutaryl-CoA + Enzyme N6-(dihydrolipoyl)lysine <=> CoA + [Dihydrolipoyllysine-residue succinyltransferase] S-glutaryldihydrolipoyllysine (R02571, EC 2.3.1.61). Catalysed by 2-oxoglutarate dehydrogenase E2 component (dihydrolipoamide succinyltransferase): KONIH1_08575.
- [Dihydrolipoyllysine-residue succinyltransferase] S-succinyldihydrolipoyllysine => Succinyl-CoA + Enzyme N6-(dihydrolipoyl)lysine. Succinyl-CoA + Enzyme N6-(dihydrolipoyl)lysine <=> CoA + [Dihydrolipoyllysine-residue succinyltransferase] S-succinyldihydrolipoyllysine (R02570, EC 2.3.1.61). Catalysed by 2-oxoglutarate dehydrogenase E2 component (dihydrolipoamide succinyltransferase): KONIH1_08575.
- (R)-Lipoate => Lipoyl-AMP. ATP + (R)-Lipoate <=> Diphosphate + Lipoyl-AMP (R07770, EC 6.3.1.20). Catalysed by lipoate---protein ligase: lplA (KONIH1_04065).
- Octanoic acid => [Lipoyl-carrier protein E2]-N6-octanoyl-L-lysine. ATP + Octanoic acid + Lipoyl-carrier protein E2 <=> [Lipoyl-carrier protein E2]-N6-octanoyl-L-lysine + AMP + Diphosphate (R12429, EC 6.3.1.20). Catalysed by lipoate---protein ligase: lplA.
- (R)-Lipoate => Lipoylprotein. ATP + (R)-Lipoate + Glycine cleavage system H <=> Lipoylprotein + AMP + Diphosphate (R12433, EC 6.3.1.20). Catalysed by lipoate---protein ligase: lplA.
- Dihydrolipoate => Dihydrolipoyl-AMP. ATP + Dihydrolipoate <=> Dihydrolipoyl-AMP + Diphosphate (R12434). Catalysed by lipoate---protein ligase: lplA.
- (R)-Lipoate => Enzyme N6-(lipoyl)lysine. ATP + (R)-Lipoate + Lipoyl-carrier protein E2 <=> Enzyme N6-(lipoyl)lysine + AMP + Diphosphate (R12449, EC 6.3.1.20). Catalysed by lipoate---protein ligase: lplA.

Modules complete in this genome:
- Glycine cleavage system (M00621)
- Pyruvate oxidation, pyruvate => acetyl-CoA (M00307)
- Lipoic acid biosynthesis, plants and bacteria, octanoyl-ACP => dihydrolipoyl-E2/H (M00881)
